# Carbon fixation in photosynthetic organisms - Catenulispora acidiphila
KEGG pathway cai00710
Organism: Catenulispora acidiphila (Prokaryotes > Bacteria > Actinomycetota > Catenulispora)
Genes are placed on KEGG's reference pathway by orthology. The organism may not use every step.
Class: Metabolism > Energy metabolism

CAM (Crassulacean acid metabolism), dark (module M00168, complete in this genome)
(1) Phosphoenolpyruvate + CO2 => Oxaloacetate. Orthophosphate + Oxaloacetate <=> H2O + Phosphoenolpyruvate + CO2 (R00345, EC 4.1.1.31). Catalysed by phosphoenolpyruvate carboxylase: Caci_0178.
(2) Oxaloacetate => (S)-Malate. (S)-Malate + NAD+ <=> Oxaloacetate + NADH + H+ (R00342, EC 1.1.1.37). Catalysed by malate dehydrogenase: Caci_7973.

Reductive pentose phosphate cycle (Calvin cycle) (module M00165, partly present)
(1) CO2 + D-Ribulose 1,5-bisphosphate => 3-Phospho-D-glycerate. Reaction R00024. No gene is listed for this step.
(2) 3-Phospho-D-glycerate => 3-Phospho-D-glyceroyl phosphate. ATP + 3-Phospho-D-glycerate <=> ADP + 3-Phospho-D-glyceroyl phosphate (R01512, EC 2.7.2.3). Catalysed by phosphoglycerate kinase: Caci_5607.
(3) 3-Phospho-D-glyceroyl phosphate => D-Glyceraldehyde 3-phosphate. D-Glyceraldehyde 3-phosphate + Orthophosphate + NAD+ <=> 3-Phospho-D-glyceroyl phosphate + NADH + H+ (R01061, EC 1.2.1.12). Catalysed by glyceraldehyde 3-phosphate dehydrogenase (phosphorylating): Caci_4141, Caci_5608.
(4) D-Glyceraldehyde 3-phosphate <=> Glycerone phosphate (R01015, EC 5.3.1.1). Catalysed by triosephosphate isomerase (TIM): Caci_5606.
(5) D-Glyceraldehyde 3-phosphate + Glycerone phosphate => D-Fructose 1,6-bisphosphate. D-Fructose 1,6-bisphosphate <=> Glycerone phosphate + D-Glyceraldehyde 3-phosphate (R01068, EC 4.1.2.13). Catalysed by fructose-bisphosphate aldolase, class II: Caci_5906, Caci_8387.
(6) D-Fructose 1,6-bisphosphate => D-Fructose 6-phosphate. D-Fructose 1,6-bisphosphate + H2O <=> D-Fructose 6-phosphate + Orthophosphate (R00762, EC 3.1.3.11). Catalysed by fructose-1,6-bisphosphatase II: Caci_8277.
(7) D-Fructose 6-phosphate + D-Glyceraldehyde 3-phosphate <=> D-Erythrose 4-phosphate + D-Xylulose 5-phosphate (R01067, EC 2.2.1.1). Catalysed by transketolase: Caci_4832, Caci_6294.
(8) D-Erythrose 4-phosphate + Glycerone phosphate => Sedoheptulose 1,7-bisphosphate. Sedoheptulose 1,7-bisphosphate <=> Glycerone phosphate + D-Erythrose 4-phosphate (R01829, EC 4.1.2.13). Catalysed by fructose-bisphosphate aldolase, class II: Caci_5906, Caci_8387.
(9) From the product of step 7: D-Erythrose 4-phosphate + D-Fructose 6-phosphate => Sedoheptulose 7-phosphate + D-Glyceraldehyde 3-phosphate. Reaction R08575. No gene is listed for this step.
(10) From the product of step 8: Sedoheptulose 1,7-bisphosphate => Sedoheptulose 7-phosphate. Reaction R01845. No gene is listed for this step.
(11) Sedoheptulose 7-phosphate + D-Glyceraldehyde 3-phosphate <=> D-Ribose 5-phosphate + D-Xylulose 5-phosphate (R01641, EC 2.2.1.1). Catalysed by transketolase: Caci_4832, Caci_6294.
(12) D-Ribose 5-phosphate => D-Ribulose 5-phosphate. Reaction R01056. No gene is listed for this step.
(13) From the product of step 11: D-Xylulose 5-phosphate => D-Ribulose 5-phosphate. D-Ribulose 5-phosphate <=> D-Xylulose 5-phosphate (R01529, EC 5.1.3.1). Catalysed by ribulose-phosphate 3-epimerase: Caci_3105.
(14) D-Ribulose 5-phosphate => D-Ribulose 1,5-bisphosphate. Reaction R01523. No gene is listed for this step.

Further reactions
* Pyruvate => Phosphoenolpyruvate. ATP + Pyruvate + Orthophosphate <=> AMP + Phosphoenolpyruvate + Diphosphate (R00206, EC 2.7.9.1). Catalysed by pyruvate, orthophosphate dikinase: Caci_7028.

Modules complete in this genome
* CAM (Crassulacean acid metabolism), dark (M00168)
